EMBL GEMs Parageobacillus caldoxylosilyticus NBRC 107762: Glycolysis / Gluconeogenesis
Organism: Parageobacillus caldoxylosilyticus NBRC 107762
20 reactions and 31 genes.
The model file names no subsystems; reactions are grouped by the subsystem or pathway that their identifiers have in BiGG, VMH, KEGG or MetaCyc, so a group may be only a fragment of its pathway.

- Ethanol + NADP+ <=> Acetaldehyde + H+ + NADPH in the cytosol. Alcohol dehydrogenase (ethanol, NADP) (EC 1.1.1.1, 1.1.1.184, 1.1.1.2), encoded by BV455_RS05780.
- D-Glycerate 2-phosphate <=> H2O + Phosphoenolpyruvate in the cytosol. Enolase (EC 4.2.1.11), encoded by WP_042410551.1.
- ADP + H+ + Phosphoenolpyruvate => ATP + Pyruvate in the cytosol. Pyruvate kinase (EC 2.7.1.40), encoded by pyk or WP_052510028.1.
- L-Lactate + NAD+ <=> H+ + NADH + Pyruvate in the cytosol. L-lactate dehydrogenase (EC 1.1.1.27), encoded by WP_017436258.1 or WP_042410756.1.
- CoA + NAD+ + Pyruvate => Acetyl-CoA + CO2 + NADH in the cytosol. Pyruvate dehydrogenase (EC 2.3.1.12), encoded by (lpdA and BV455_RS10095 and BV455_RS03925) or (pdhA and pdhB and lpdA and BV455_RS03925).
- ATP + H2O + Pyruvate => AMP + 2 H+ + Phosphoenolpyruvate + Phosphate in the cytosol. Phosphoenolpyruvate synthase (EC 2.7.9.2), encoded by WP_042411927.1.
- NAD+ + Dihydrolipolprotein => H+ + NADH + Lipoylprotein in the cytosol. Glycine-cleavage complex (EC 1.8.1.4), encoded by lpdA.
- D-Glycerate 2-phosphate <=> 3-Phospho-D-glycerate in the cytosol. Phosphoglycerate mutase (EC 5.4.2.12), encoded by WP_042410479.1 or WP_042411345.1.
- D-Fructose 1,6-bisphosphate <=> Dihydroxyacetone phosphate + Glyceraldehyde 3-phosphate in the cytosol. Fructose-bisphosphate aldolase (EC 4.1.2.13), encoded by BV455_RS09425.
- Dihydroxyacetone phosphate <=> Glyceraldehyde 3-phosphate in the cytosol. Triose-phosphate isomerase (EC 5.3.1.1), encoded by tpiA.
- Glyceraldehyde 3-phosphate + NAD+ + Phosphate <=> 3-Phospho-D-glyceroyl phosphate + H+ + NADH in the cytosol. Glyceraldehyde-3-phosphate dehydrogenase (EC 1.2.1.59), encoded by gap.
- 3-Phospho-D-glyceroyl phosphate + H+ + NADPH => Glyceraldehyde 3-phosphate + NADP+ + Phosphate in the cytosol. Glyceraldehyde-3-phosphate dehydrogenase (NAD(P)+) (phosphorylating) (EC 1.2.1.59), encoded by BV455_RS12865.
- D-Fructose 1,6-bisphosphate + H2O => D-Fructose 6-phosphate + Phosphate in the cytosol. Fructose-bisphosphatase (EC 3.1.3.11), encoded by glpX.
- ATP + D-Fructose 6-phosphate => ADP + D-Fructose 1,6-bisphosphate + H+ in the cytosol. Phosphofructokinase (EC 2.7.1.11), encoded by pfkA.
- D-Glucose 6-phosphate <=> D-Fructose 6-phosphate in the cytosol. Glucose-6-phosphate isomerase (EC 5.3.1.9), encoded by BV455_RS11805 or WP_042408700.1.
- D-Glucose 6-phosphate + H2O => D-Glucose + Phosphate in the cytosol. Glucose-6-phosphate phosphatase (EC 3.1.3.9), encoded by BV455_RS03950 or BV455_RS05495.
- ATP + D-Glucose => ADP + D-Glucose 6-phosphate + H+ in the cytosol. Hexokinase (D-glucose:ATP) (EC 2.7.1.2), encoded by WP_017435094.1 or WP_042408550.1.
- Glycogen + Phosphate => D-Glucose 1-phosphate in the cytosol. Glycogen phosphorylase, encoded by WP_042407786.1.
- ATP + D-Glucose 1-phosphate + H+ => ADPglucose + Diphosphate in the cytosol. Glucose-1-phosphate adenylyltransferase (EC 2.7.7.27), encoded by WP_042407789.1 or BV455_RS12120.
- ADPglucose => ADP + Glycogen + H+ in the cytosol. Glycogen synthase (ADPGlc) (EC 2.4.1.21), encoded by glgA or WP_017435847.1.